A KEGG organism pathway
Organism: Sagittula sp. MA-2 (Prokaryotes > Bacteria > Alphaproteobacteria > Sagittula)
The steps and any description are KEGG's general ones. This genome's genes are matched to them by orthology.

[Reaction sequence 1]
Step 1: Phosphatidate => CDP-diacylglycerol. CTP + Phosphatidate <=> Diphosphate + CDP-diacylglycerol (R01799, EC 2.7.7.41). Catalysed by phosphatidate cytidylyltransferase: QNI11_11285.
Step 2: CDP-diacylglycerol => Phosphatidylserine. CDP-diacylglycerol + L-Serine <=> CMP + Phosphatidylserine (R01800, EC 2.7.8.8). Catalysed by CDP-diacylglycerol---serine O-phosphatidyltransferase: pssA (QNI11_17490).
Step 3: Phosphatidylserine => Phosphatidylethanolamine. Phosphatidylserine <=> Phosphatidylethanolamine + CO2 (R02055, EC 4.1.1.65). Catalysed by phosphatidylserine decarboxylase: QNI11_17495.

[Further reactions]
  1,2-Diacyl-sn-glycerol => Diacylglycerylhomoserine. 1,2-Diacyl-sn-glycerol + S-Adenosyl-L-methionine <=> Diacylglycerylhomoserine + 5'-Methylthioadenosine (R09072). Catalysed by S-adenosylmethionine-diacylglycerol 3-amino-3-carboxypropyl transferase: QNI11_16560.
  Diacylglycerylhomoserine => Diacylglyceryl-N,N,N-trimethylhomoserine. Diacylglycerylhomoserine + 3 S-Adenosyl-L-methionine <=> Diacylglyceryl-N,N,N-trimethylhomoserine + 3 S-Adenosyl-L-homocysteine (R09073). Catalysed by S-adenosylmethionine-diacylgycerolhomoserine-N-methlytransferase: QNI11_16565.
  sn-Glycerol 3-phosphate <=> Glycerone phosphate. sn-Glycerol 3-phosphate + NAD+ <=> Glycerone phosphate + NADH + H+ (R00842, EC 1.1.1.94). Catalysed by glycerol-3-phosphate dehydrogenase (NAD(P)+): QNI11_16415, QNI11_21860.
  1-Acyl-sn-glycerol 3-phosphate => Phosphatidate. Phosphatidate + CoA <=> 1-Acyl-sn-glycerol 3-phosphate + Acyl-CoA (R02241, EC 2.3.1.51). Catalysed by 1-acyl-sn-glycerol-3-phosphate acyltransferase: QNI11_04475.
  sn-Glycerol 3-phosphate <=> Glycerone phosphate. sn-Glycerol 3-phosphate + NADP+ <=> Glycerone phosphate + NADPH + H+ (R00844, EC 1.1.1.94). Catalysed by glycerol-3-phosphate dehydrogenase (NAD(P)+): QNI11_16415, QNI11_21860.
  sn-Glycerol 3-phosphate <=> Glycerone phosphate. sn-Glycerol 3-phosphate + FAD <=> Glycerone phosphate + FADH2 (R00848, EC 1.1.5.3). Catalysed by glycerol-3-phosphate dehydrogenase: glpD (QNI11_16660), QNI11_24510.
  sn-Glycerol 3-phosphate => 1-Acyl-sn-glycerol 3-phosphate. Acyl phosphate + sn-Glycerol 3-phosphate <=> 1-Acyl-sn-glycerol 3-phosphate + Orthophosphate (R12241, EC 2.3.1.275). Catalysed by acyl phosphate:glycerol-3-phosphate acyltransferase: plsY (QNI11_18545).
  CDP-diacylglycerol => Phosphatidylglycerophosphate. CDP-diacylglycerol + sn-Glycerol 3-phosphate <=> CMP + Phosphatidylglycerophosphate (R01801, EC 2.7.8.5). Catalysed by CDP-diacylglycerol---glycerol-3-phosphate 3-phosphatidyltransferase: pgsA (QNI11_02435).
  Phosphatidylglycerophosphate => Phosphatidylglycerol. Phosphatidylglycerophosphate + H2O <=> Phosphatidylglycerol + Orthophosphate (R02029, EC 3.1.3.27). Catalysed by phosphatidylglycerophosphatase A: QNI11_09250.
  CDP-diacylglycerol => Phosphatidylcholine. CDP-diacylglycerol + Choline <=> CMP + Phosphatidylcholine (R05794, EC 2.7.8.24). Catalysed by phosphatidylcholine synthase: QNI11_01115.

[Other genes on the map]
  QNI11_14380: alpha/beta hydrolase [K01048; EC 3.1.1.5]

Name of this pathway: Glycerophospholipid metabolism - Sagittula sp. MA-2
KEGG pathway sagz00564
Class: Metabolism > Lipid metabolism

[Modules complete in this genome]
  Phosphatidylethanolamine (PE) biosynthesis, PA => PS => PE (M00093)
